Carbohydrate metabolism > starch metabolism > biosynthesis > ADP-glucose pyrophosphorylase
Lonicera japonica, MapMan bin assignment (PLAZA 5.0)

Identifier: 3.2.2.3
Parent bin: Carbohydrate metabolism > starch metabolism > biosynthesis

Genes assigned to this bin (9):
Lj6A283T16, Lj8A139G61, Lj3C742G9, Lj4C788T17, Lj5C195T4, Lj1A802T39, Lju3176A0T16, Lj9A375T86, Lj4A36T68
